L-isoleucine biosynthesis in Leucobacter denitrificans

Class: Amino-acid biosynthesis. Proteins placed by automatic annotation (unreviewed entries).

Sub-pathway: L-isoleucine from 2-oxobutanoate
Step 1 of 4: acetolactate synthase (EC 2.2.1.6). Genes: H9L06_11475 (A0A7G9S4N3), ilvN (H9L06_11480, A0A7G9S4N4)
  2 pyruvate + H(+) = (2S)-2-acetolactate + CO2 [RHEA:25249]
Step 2 of 4: ketol-acid reductoisomerase (NADP(+)) (EC 1.1.1.86); ketol-acid reductoisomerase [NAD(P)(+)] (EC 1.1.1.383). Genes: ilvC (H9L06_11485, A0A7G9S4N5)
  (2R)-2,3-dihydroxy-3-methylbutanoate + NADP(+) = (2S)-2-acetolactate + NADPH + H(+) [RHEA:22068]
  (2R,3R)-2,3-dihydroxy-3-methylpentanoate + NADP(+) = (S)-2-ethyl-2-hydroxy-3-oxobutanoate + NADPH + H(+) [RHEA:13493]
Step 3 of 4: dihydroxy-acid dehydratase (EC 4.2.1.9). Genes: ilvD (H9L06_11470, A0A7G9S4N2), ilvD (H9L06_02245, A0A7G9S5S4)
  (2R,3R)-2,3-dihydroxy-3-methylpentanoate = (S)-3-methyl-2-oxopentanoate + H2O [RHEA:27694]
  (2R)-2,3-dihydroxy-3-methylbutanoate = 3-methyl-2-oxobutanoate + H2O [RHEA:24809]
Step 4 of 4: branched-chain-amino-acid transaminase (EC 2.6.1.42). Genes: H9L06_03215 (A0A7G9S674)
  L-isoleucine + 2-oxoglutarate = (S)-3-methyl-2-oxopentanoate + L-glutamate [RHEA:24801]
  L-valine + 2-oxoglutarate = 3-methyl-2-oxobutanoate + L-glutamate [RHEA:24813]
  L-leucine + 2-oxoglutarate = 4-methyl-2-oxopentanoate + L-glutamate [RHEA:18321]
